Organism: Brachypodium distachyon
Source: MapMan bin assignment (PLAZA 5.0)

Genes assigned to this bin (1):
- LOC100843273 (trafficking protein particle complex subunit 11)

MapMan bin: Vesicle trafficking > post-Golgi trafficking > vesicle tethering > TRAPP-III-complex-specific components > component TRAPPC11
Identifier: 22.3.4.7.2
Parent bin: Vesicle trafficking > post-Golgi trafficking > vesicle tethering > TRAPP-III-complex-specific components
